One subsystem of EMBL GEMs Agarivorans albus MKT 106, a genome-scale metabolic model of Agarivorans albus MKT 106: 17 reactions and 17 genes.
The model file names no subsystems; reactions are grouped by the subsystem or pathway that their identifiers have in BiGG, VMH, KEGG or MetaCyc, so a group may be only a fragment of its pathway.

reaction | equation | compartment | EC | gene rule | PMID
Homoserine O trans acetylase | Acetyl-CoA + L-Homoserine <-> CoA + O Acetyl L homoserine | cytosol | 2.3.1.31 | - | -
O acetylhomoserine  thiol  lyase | Hydrogen sulfide + O Acetyl L homoserine -> Acetate + H+ + L-Homocysteine | cytosol | 2.5.1.49 | WP_016400009.1 or WP_016403709.1 | -
Homocysteine S-methyltransferase | S-Adenosyl-L-methionine + L-Homocysteine -> S-Adenosyl-L-homocysteine + H+ + L-Methionine | cytosol | 2.1.1.10 | WP_040306637.1 | -
S-adenosylhomocysteine nucleosidase | S-Adenosyl-L-homocysteine + H2O -> Adenine + S-Ribosyl-L-homocysteine | cytosol | 3.2.2.9 | WP_016400508.1 or WP_016403543.1 | -
S-ribosylhomocysteine cleavage enzyme | S-Ribosyl-L-homocysteine -> 4,5-dihydroxy-2,3-pentanedione + L-Homocysteine | cytosol | 4.4.1.21 | WP_016403969.1 | -
4,5-dihydroxy-2,3-pentanedione cyclization (spontaneous) | 4,5-dihydroxy-2,3-pentanedione -> H2O + 4-hydroxy-5-methyl-3(2H)-furanone | cytosol | - | none (spontaneous) | -
Methionine synthase | 5-Methyltetrahydrofolate + L-Homocysteine -> H+ + L-Methionine + 5,6,7,8-Tetrahydrofolate | cytosol | 2.1.1.13 | WP_016401397.1 or WP_016402125.1 | -
Methionine adenosyltransferase | ATP + H2O + L-Methionine -> S-Adenosyl-L-methionine + Phosphate + Diphosphate | cytosol | 2.5.1.6 | WP_016400864.1 | -
Cytosine 5 methyltransferase | S-Adenosyl-L-methionine + Cytosine <-> S-Adenosyl-L-homocysteine + H+ + 5-Methylcytosine | cytosol | 2.1.1.37 | - | -
Methionine oxidation (spontaneous) | Hydrogen peroxide + L-Methionine -> H2O + L-Methionine Sulfoxide | cytosol | - | none (spontaneous) | -
L-methionine-S-oxide reductase | L-Methionine Sulfoxide + Reduced thioredoxin -> H2O + L-Methionine + Oxidized thioredoxin | cytosol | 1.8.4.14 | (WP_016400082.1 and WP_016401058.1) or (WP_016401058.1 and WP_016401358.1) | -
Methionine oxidation 2 (spontaneous) | Hydrogen peroxide + L-Methionine -> H2O + L-methionine-R-sulfoxide | cytosol | - | none (spontaneous) | -
L-methionine-R-sulfoxide reductase | L-methionine-R-sulfoxide + Reduced thioredoxin -> H2O + L-Methionine + Oxidized thioredoxin | cytosol | 1.8.4.14 | (WP_016400082.1 and WP_040307535.1) or (WP_016401358.1 and WP_040307535.1) | -
METS | 5-Methyltetrahydrofolate + L-Homocysteine -> L-Methionine + 5,6,7,8-Tetrahydrofolate | cytosol | 2.1.1.13 | WP_016401397.1 or WP_016402125.1 | -
Homoserine O-succinyltransferase | L-Homoserine + Succinyl-CoA -> CoA + O-Succinyl-L-homoserine | cytosol | 2.3.1.46 | WP_016402126.1 | -
O-succinylhomoserine lyase (L-cysteine) | L-Cysteine + O-Succinyl-L-homoserine -> L-Cystathionine + H+ + Succinate | cytosol | 2.5.1.48 | WP_016399699.1 | -
Cystathionine b-lyase | L-Cystathionine + H2O -> L-Homocysteine + Ammonium + Pyruvate | cytosol | 4.4.1.8 | WP_016402664.1 or WP_040307381.1 | -

Subsystem: Methionine Metabolism